One subsystem of AGORA2 Aliivibrio salmonicida LFI1238, a genome-scale metabolic model of Aliivibrio salmonicida LFI1238, version 2.01: 9 reactions and 8 genes.

- Fe2+ + Protoporphyrin -> 2 H+ + Protoheme in the cytosol. Ferrochelatase, Cytosol, encoded by Aliivibrio_salmonicida_LFI1238__.RAST.CDS.863. MetaNetX MNXR70157.
- Farnesyl diphosphate + H2O + Protoheme -> Heme O + Diphosphate in the cytosol. Heme O synthase (EC 2.5.1.-), encoded by Aliivibrio_salmonicida_LFI1238__.RAST.CDS.3425. MetaNetX MNXR83103.
- L-Glutamate 1-semialdehyde <-> 5-Amino-4-oxopentanoate in the cytosol. glutamate-1-semialdehyde aminotransferase (EC 5.4.3.8), encoded by Aliivibrio_salmonicida_LFI1238__.RAST.CDS.2726. MetaNetX MNXR2422.
- 2 5-Amino-4-oxopentanoate -> 2 H2O + H+ + Porphobilinogen in the cytosol. Porphobilinogen Synthase (EC 4.2.1.24), encoded by Aliivibrio_salmonicida_LFI1238__.RAST.CDS.3176. Rhea 24067; KEGG R00036; MetaNetX MNXR103095.
- H2O + 4 Porphobilinogen -> Hydroxymethylbilane + 4 Ammonium in the cytosol. Hydroxymethylbilane Synthase (EC 2.5.1.61, 4.3.1.8), encoded by Aliivibrio_salmonicida_LFI1238__.RAST.CDS.235. Rhea 13188; KEGG R00084; MetaNetX MNXR100658.
- Hydroxymethylbilane -> H2O + Uroporphyrinogen III in the cytosol. Uroporphyrinogen-Iii Synthase (EC 4.2.1.75), encoded by Aliivibrio_salmonicida_LFI1238__.RAST.CDS.234. KEGG R03165; MetaNetX MNXR105139.
- 4 H+ + Uroporphyrinogen III -> 4 CO2 + Coproporphyrinogen III in the cytosol. Uroporphyrinogen Decarboxylase (Uroporphyrinogen Iii) (EC 4.1.1.37), encoded by Aliivibrio_salmonicida_LFI1238__.RAST.CDS.3016. KEGG R03197; MetaNetX MNXR105140.
- Coproporphyrinogen III + 2 H+ + O2 -> 2 CO2 + 2 H2O + Protoporphyrinogen IX in the cytosol. Coproporphyrinogen Oxidase (O2 Required) (EC 1.3.3.3), encoded by Aliivibrio_salmonicida_LFI1238__.RAST.CDS.3951. Rhea 18260; KEGG R03220; MetaNetX MNXR96880.
- UroporphyrinogenI + 4 H+ -> 4 CO2 + Coproporphyrinogen I in the cytosol. uroporphyrinogen decarboxylase (uroporphyrinogen I) (EC 4.1.1.37), encoded by Aliivibrio_salmonicida_LFI1238__.RAST.CDS.3016. MetaNetX MNXR5289.

Genes: Aliivibrio_salmonicida_LFI1238__.RAST.CDS.3951, Aliivibrio_salmonicida_LFI1238__.RAST.CDS.863, Aliivibrio_salmonicida_LFI1238__.RAST.CDS.2726, Aliivibrio_salmonicida_LFI1238__.RAST.CDS.3425, Aliivibrio_salmonicida_LFI1238__.RAST.CDS.235, Aliivibrio_salmonicida_LFI1238__.RAST.CDS.3176, Aliivibrio_salmonicida_LFI1238__.RAST.CDS.234, Aliivibrio_salmonicida_LFI1238__.RAST.CDS.3016

Subsystem: Heme synthesis